Quorum sensing - Enterococcus faecium Aus0085
KEGG pathway efau02024
Organism: Enterococcus faecium Aus0085 (Prokaryotes > Bacteria > Bacilli > Enterococcus)
Derived from the reference map by orthology, which does not show that the pathway is active here.
Class: Cellular Processes > Cellular community - prokaryotes

Interactions and regulation (reference wiring, genes placed by orthology):
- Key: -> activation, -| inhibition, => induced expression, =| repressed expression, --- binding, -+- dissociation, ..> indirect effect, -/- lost interaction, ... state change.
- EFAU085_00389 [agrC]/EFAU085_02509 [agrC] -> EFAU085_00388 [agrA]/EFAU085_02507 [agrA] (phosphorylation)
- EFAU085_00388 [agrA]/EFAU085_02507 [agrA] => EFAU085_00388 [agrA]/EFAU085_02507 [agrA]; EFAU085_00389 [agrC]/EFAU085_02509 [agrC]; EFAU085_00391 [agrB]
- Oxygen -> vicK
- vicK -> EFAU085_01421 [ciaR] (phosphorylation)
- EFAU085_00388 [agrA]/EFAU085_02507 [agrA] => EFAU085_02504 [blpA]; EFAU085_02503 [blpB]
- luxS is linked to R-THMF (relation type not given)
- EFAU085_00391 [agrB] is linked to EFAU085_00389 [agrC]/EFAU085_02509 [agrC] via GBAP

Genes:
- luxS (EFAU085_00401): S-ribosylhomocysteinase LuxS [K07173; EC 4.4.1.21]
- EFAU085_00274: amino acid permease [K20265]
- EFAU085_00342: amino acid permease [K20265]
- EFAU085_01490: amino acid permease family protein [K20265]
- EFAU085_p1045: extracellular solute-binding protein family 1 [K02055]
- EFAU085_p1042: ABC transporter, permease protein [K02053]
- EFAU085_p1043: ABC transporter, permease protein [K02054]
- EFAU085_p1041: ABC transport system ATP-binding protein [K02052]
- EFAU085_00391: accessory regulator agrBfs protein [K07813]
- EFAU085_00389: sensor histidine kinase [K07706; EC 2.7.13.3]
- EFAU085_02509: sensor histidine kinase [K07706; EC 2.7.13.3]
- EFAU085_00388: response regulator receiver domain protein [K07707]
- EFAU085_02507: response regulator receiver domain protein [K07707]
- vicK (EFAU085_01422): sensory box histidine kinase VicK [K14982; EC 2.7.13.3]
- EFAU085_01421: response regulator receiver domain protein [K14983]
- EFAU085_02346: oligopeptide ABC superfamily ATP binding cassette transporter, binding protein [K15580]
- EFAU085_02344: oligopeptide ABC superfamily ATP binding cassette transporter, membrane protein [K15581]
- EFAU085_02343: oligopeptide ABC transporter, permease protein OppC family protein [K15582]
- oppD (EFAU085_02342): ABC transporter, ATP-binding protein [K15583]
- EFAU085_02341: ABC transporter, ATP-binding protein [K10823]
- EFAU085_02504: ABC transporter, ATP-binding protein/permease [K20344]
- EFAU085_02503: hypothetical protein [K20345]
- EFAU085_00101: bacterial extracellular solute-binding protein, family 5 [K02035]
- EFAU085_00099: ABC transporter permease protein [K02033]
- EFAU085_00100: ABC transporter permease protein [K02034]
- EFAU085_00097: peptide ABC transporter ATP-binding protein [K02031]
- oppF (EFAU085_00098): peptide ABC transporter ATP-binding protein [K02032]
- lacD_1 (EFAU085_p1011): Tagatose 1,6-diphosphate aldolase [K01635; EC 4.1.2.40]
- lacD_2 (EFAU085_p1100): Tagatose 1,6-diphosphate aldolase [K01635; EC 4.1.2.40]
- EFAU085_01959: putative OxaA-like protein [K03217]
- oxaA (EFAU085_02925): putative stage III sporulation protein J [K03217]
- EFAU085_02901: FMN-binding domain protein [K20379]
- EFAU085_p1132: hypothetical protein [K20381]
- EFAU085_p2002: hypothetical protein [K20381]
- EFAU085_02538: preprotein translocase, SecE subunit [K03073]
- EFAU085_02092: preprotein translocase, SecG subunit [K03075]
- secY (EFAU085_00078): preprotein translocase subunit SecY [K03076]
- EFAU085_00196: preprotein translocase, YajC subunit [K03210]
- secA (EFAU085_02064): preprotein translocase, SecA subunit [K03070; EC 7.4.2.8]
- ftsY (EFAU085_00105): signal recognition particle-docking protein FtsY [K03110]
- EFAU085_01908: signal recognition particle protein [K03106; EC 3.6.5.4]
